Organism: Natrarchaeobaculum sulfurireducens. Proteins placed by automatic annotation (unreviewed entries).

Other members. Genes: AArcMg_2188 (A0A346PRP0)

Pathway: poly-(R)-3-hydroxybutanoate biosynthesis (biopolymer metabolism) in Natrarchaeobaculum sulfurireducens.
